# LOC104827570 targets

Organism: Tarenaya hassleriana
Source: PlantRegMap
Method: promoter scan with the factor's binding motif, no further support

Genes with the motif in their promoter (795):
LOC104807808, LOC104801271, LOC104803436, LOC104814303, LOC104803574, LOC104825146, LOC104814285, LOC104823773, LOC104814092, LOC104807279, LOC104815782, LOC104802277, LOC104823771, LOC104814916, LOC104817403, LOC104825457, LOC104819884, LOC104800629, LOC104809733, LOC104814994, LOC104804058, LOC104806529, LOC104826845, LOC104813204, LOC104802657,
LOC104827342, LOC104822115, LOC104824410, LOC104822645, LOC104821428, LOC104808927, LOC104803409, LOC104818936, LOC104822734, LOC104806187, LOC104819355, LOC104806750, LOC104798909, LOC104823323, LOC104820129, LOC104807980, LOC104825660, LOC104807179, LOC104814248, LOC104817918, LOC104817505, LOC104803259, LOC104806012, LOC104823049, LOC104812760,
LOC104821966, LOC104800887, LOC104818222, LOC104819980, LOC104813581, LOC104815662, LOC104798565, LOC104819305, LOC104814309, LOC104813812, LOC104801913, LOC104813610, LOC104812287, LOC104812678, LOC104815060, LOC104810210, LOC104823347, LOC104799611, LOC104823348, LOC104813315, LOC104824544, LOC104814942, LOC104816065, LOC104817061, LOC104818792,
LOC104813379, LOC104807369, LOC104808605, LOC104810055, LOC104807625, LOC104816847, LOC104827076, LOC104825053, LOC104819015, LOC104823783, LOC104822116, LOC104822156, LOC104816019, LOC104823572, LOC104803904, LOC104826249, LOC104823695, LOC104824798, LOC104819357, LOC104807579, LOC104799019, LOC104811235, LOC104808094, LOC104812380, LOC104817910,
LOC104805391, LOC104826645, LOC104813937, LOC104800267, LOC104815845, LOC104809918, LOC104824173, LOC104809591, LOC104820992, LOC104813813, LOC104815787, LOC104799774, LOC104803100, LOC104821327, LOC104800407, LOC104801758, LOC104800485, LOC104826320, LOC104800734, LOC104807060, LOC104819921, LOC104819642, LOC104799389, LOC104817041, LOC104804196,
LOC104798449, LOC104809102, LOC104807576, LOC104827162, LOC104810718, LOC104803926, LOC104825902, LOC104798443, LOC104827377, LOC104808130, LOC104819544, LOC104821870, LOC104810736, LOC104806497, LOC104801081, LOC104802487, LOC104821244, LOC104816493, LOC104808219, LOC104799458, LOC104816626, LOC104814459, LOC104813979, LOC104809924, LOC104827667,
LOC104824767, LOC104803206, LOC104819779, LOC104825664, LOC104810786, LOC104826259, LOC104821059, LOC104801255, LOC104805409, LOC104822905, LOC104816221, LOC104824626, LOC104823037, LOC104816333, LOC104820617, LOC104818067, LOC104808554, LOC104819550, LOC104801429, LOC104826395, LOC104799941, LOC104816290, LOC104824090, LOC104812680, LOC104812298,
LOC104823684, LOC104822181, LOC104815184, LOC104816076, LOC104807732, LOC104822716, LOC104812325, LOC104809231, LOC104808725, LOC104813070, LOC104803807, LOC104806376, LOC104824168, LOC104814654, LOC104800924, LOC104827235, LOC104806010, LOC104799770, LOC104803612, LOC104817606, LOC104825626, LOC104808467, LOC104801146, LOC104811295, LOC104803054,
LOC104823967, LOC104812352, LOC104822819, LOC104804529, LOC104814097, LOC104801692, LOC104823320, LOC104808543, LOC104824231, LOC104813806, LOC104799651, LOC104820680, LOC104809208, LOC104799517, LOC104824577, LOC104815658, LOC104801231, LOC104826080, LOC104802409, LOC104819991, LOC104824712, LOC104804033, LOC104815328, LOC104821898, LOC104822159,
LOC104814315, LOC104800158, LOC104822194, LOC104802852, LOC104813301, LOC104814659, LOC104807807, LOC104826167, LOC104814111, LOC104807710, LOC104815440, LOC104819466, LOC104810114, LOC104800625, LOC104816988, LOC104801607, LOC104805551, LOC104820698, LOC104820489, LOC104819885, LOC104827639, LOC104816806, LOC104810050, LOC104823428, LOC104813673,
LOC104810252, LOC104803634, LOC104806862, LOC104816162, LOC104822772, LOC104811326, LOC104825770, LOC104812359, LOC104823705, LOC104819101, LOC104811471, LOC104807511, LOC104807589, LOC104804838, LOC104825606, LOC104825799, LOC104805228, LOC104826220, LOC104819317, LOC104826283, LOC104816099, LOC104825813, LOC104820185, LOC104804801, LOC104810666,
LOC104803672, LOC104823050, LOC104816479, LOC104810881, LOC104808914, LOC104819100, LOC104804850, LOC104823095, LOC104825701, LOC104817586, LOC104825377, LOC104824289, LOC104821787, LOC104811520, LOC104813891, LOC104823141, LOC104799208, LOC104810538, LOC104811100, LOC104818617, LOC104807421, LOC104826165, LOC104800410, LOC104811232, LOC104817284,
LOC104799965, LOC104815499, LOC104827410, LOC104827254, LOC104803076, LOC104812519, LOC104820320, LOC104804677, LOC104820488, TRNAF-GAA, TRNAR-ACG, LOC104814250, LOC104807280, LOC104817899, LOC104825898, LOC104819765, LOC104806602, LOC104801318, LOC104809076, LOC104817288, LOC104825564, LOC104801143, LOC104799838, LOC104801065, LOC104807817,
LOC104809912, TRNAP-AGG, LOC104808739, LOC104807798, LOC104811800, LOC104822743, LOC104822798, LOC104800092, LOC104812807, LOC104817593, LOC104825025, LOC104818075, LOC104815300, LOC104802582, LOC104814551, LOC104815774, LOC104816794, LOC104808410, LOC104819529, LOC104819435, LOC104804451, LOC104822177, LOC104800032, LOC104802210, LOC104826324,
LOC104812167, LOC104813738, LOC104798334, LOC104802057, LOC104809629, LOC104799033, LOC104802063, LOC104820371, LOC104820158, LOC104811872, LOC104803739, LOC104822987, LOC104820368, LOC104808934, LOC104816754, LOC104818339, LOC104808293, LOC104802737, LOC104816090, LOC104802668, LOC104826129, LOC104807344, LOC104813821, LOC104816986, LOC104826717,
LOC104821964, LOC104814764, LOC104821440, LOC104802837, LOC104823354, LOC104819636, LOC104814588, LOC104802698, LOC104798539, LOC104819689, LOC104826219, LOC104803301, LOC104800319, LOC104799009, LOC104825800, LOC104822186, LOC104818442, LOC104814172, LOC104803467, LOC104814865, LOC104799378, LOC104810341, LOC104824850, LOC104808965, TRNAC-GCA,
LOC104800028, LOC104807712, LOC104809663, LOC104823540, LOC104799354, LOC104803243, LOC104826517, LOC104814031, LOC104819730, LOC104824720, LOC104820176, LOC104816394, LOC104809563, LOC104823308, LOC104820274, LOC104800293, LOC104822653, LOC104809683, LOC104812715, LOC104819320, TRNAI-AAU, LOC104815180, LOC104819545, LOC104806030, LOC104815736,
LOC104801178, LOC104812067, LOC104824616, LOC104807102, LOC104816930, LOC104827035, LOC104798409, LOC104826394, LOC104805242, TRNAL-UAG, LOC104809736, LOC104800440, LOC104818731, LOC104824485, LOC104809650, LOC104811583, LOC104800709, LOC104806578, LOC104821723, LOC104822832, LOC104814475, LOC104815314, LOC104799808, LOC104817033, LOC104826196,
LOC104820589, LOC104810647, LOC104814914, LOC104806225, LOC104813769, LOC104804417, LOC104808322, LOC104801911, LOC104805208, LOC104813881, LOC104799721, LOC104811161, LOC104817255, LOC104812360, LOC104807811, LOC104802691, LOC104800229, LOC104816480, LOC104815950, LOC104816278, LOC104820998, LOC104814463, LOC104826053, LOC104812364, LOC104821798,
LOC104826773, LOC104802937, LOC104802753, LOC104820054, LOC104816731, LOC104807152, LOC104818344, LOC104812366, TRNAG-UCC, LOC104814601, LOC104803292, LOC104826059, LOC104803065, LOC104804824, LOC104817404, LOC104802126, LOC104815660, LOC104807086, LOC104827452, LOC104800714, LOC104800689, LOC104810836, LOC104825288, LOC104810646, LOC104815110,
LOC104811361, LOC104799836, LOC104820440, LOC104799936, LOC104802043, LOC104809553, LOC104827503, LOC104801678, LOC104813892, LOC104809582, LOC104815947, LOC104798808, LOC104798394, LOC104800508, LOC104802689, LOC104805072, LOC104802605, LOC104822994, LOC104800527, LOC104816335, LOC104805672, LOC104812392, LOC104818781, LOC104813796, LOC104816429,
LOC104799478, LOC104819516, LOC104817121, LOC104822945, LOC104806498, LOC104800675, LOC104816068, LOC104803500, LOC104806554, LOC104818898, LOC104801545, LOC104802443, LOC104813187, LOC104803992, LOC104801769, LOC104819647, LOC104821894, LOC104802029, LOC104811089, LOC104810354, LOC104812286, LOC104818129, LOC104824603, LOC104800710, LOC104820779,
LOC104809648, LOC104822163, LOC104824088, LOC104815972, LOC104803101, LOC104827440, LOC104814101, LOC104808692, LOC104826871, LOC104806793, LOC104802145, LOC104814091, LOC104825781, LOC104823930, LOC104801614, LOC104819360, LOC104826579, LOC104811784, LOC104824522, LOC104816782, LOC104822300, LOC104811855, LOC104799493, LOC104809759, LOC104810144,
LOC104800212, LOC104815700, LOC104826999, LOC104815480, LOC104826819, LOC104827019, LOC104801699, LOC104806321, LOC104805093, LOC104798567, LOC104815953, LOC104820003, LOC104803728, LOC104819868, LOC104827644, LOC104803924, LOC104812555, LOC104822780, LOC104814083, LOC104826539, LOC104817913, LOC104805057, LOC104798882, LOC104822797, LOC104823310,
LOC104818736, LOC104813465, LOC104818256, LOC104814393, LOC104801788, LOC104802046, LOC104807315, LOC104817016, LOC104827300, LOC104819438, LOC104799212, LOC104820551, LOC104806171, LOC104811127, LOC104809086, LOC104814775, LOC104805408, LOC104822212, LOC104819558, LOC104820384, LOC104825833, LOC104826403, LOC104827312, LOC104815193, LOC104814567,
LOC104816161, LOC104821975, LOC104816924, LOC104811343, TRNAK-CUU, LOC104823322, LOC104816163, LOC104823169, LOC104803060, LOC104820840, LOC104813182, LOC104802502, LOC104802081, LOC104824029, LOC104803907, LOC104807249, LOC104812852, LOC104807911, LOC104822332, LOC104801400, LOC104811347, LOC104803677, LOC104804511, LOC104817561, LOC104817384,
LOC104801131, LOC104816400, LOC104817559, LOC104805006, LOC104809191, LOC104801064, LOC104824751, LOC104806741, LOC104817558, LOC104826563, LOC104812474, LOC104798540, LOC104826977, LOC104816818, LOC104820111, LOC104801297, LOC104806851, LOC104819543, LOC104812166, LOC104798820, LOC104802858, LOC104814943, LOC104812269, LOC104826370, LOC104827619,
LOC104809664, LOC104815017, LOC104805537, LOC104817582, LOC104802147, LOC104802026, LOC104803209, LOC104826083, LOC104799366, LOC104813199, LOC104801878, LOC104816038, LOC104817673, LOC104813535, LOC104821759, LOC104819846, TRNAG-CCC, LOC104800849, LOC104813279, LOC104799642, LOC104814679, LOC104826015, LOC104812817, LOC104799211, LOC104810615,
LOC104809536, LOC104809596, LOC104826914, LOC104800963, LOC104809393, LOC104806825, LOC104820464, LOC104816427, LOC104827269, LOC104827611, LOC104804659, LOC104826161, LOC104812072, LOC104815531, LOC104815533, LOC104818113, LOC104802992, LOC104812857, LOC104820814, LOC104814196, LOC104804577, LOC104817254, LOC104820687, LOC104825419, LOC104823130,
LOC104805293, LOC104803706, LOC104819582, LOC104826891, LOC104811274, LOC104803303, LOC104820975, LOC104815635, LOC104820849, LOC104803787, LOC104827282, LOC104814131, LOC104807885, LOC104825711, LOC104825007, LOC104817687, LOC104819847, LOC104804136, LOC104806499, LOC104815573, LOC104818039, LOC104817234, LOC104822855, LOC104803108, LOC104809861,
LOC104804815, LOC104816909, LOC104812010, LOC104801720, LOC104808251, LOC104805305, LOC104807180, LOC104810368, LOC104803822, LOC104798496, LOC104826844, LOC104813944, LOC104805070, LOC104811741, LOC104818524, LOC104823467, LOC104810732, LOC104814620, LOC104798343, LOC104807668, LOC104813378, LOC104812658, LOC104819665, LOC104800926, LOC104826818,
LOC104799880, LOC104826694, LOC104809758, LOC104825347, LOC104813272, LOC104807733, LOC104811525, LOC104825068, LOC104826874, LOC104810366, LOC104815333, LOC104803931, LOC104813299, LOC104804958, LOC104823170, LOC104810712, LOC104800133, LOC104809177, LOC104810379, LOC104825737

Product: zinc finger protein AZF1-like
